Proline degradation in Sodalis glossinidius morsitans

Genome GCF_000010085.1 (Gammaproteobacteria); 2 of 2 orthologous groups present.

- AdhE, Succinate-semialdehyde dehydrogenase (COG1012; EC 1.2.1.16): SGP1_RS12045 (WP_011411427.1, 905 aa), SGP1_RS34380 (WP_243466302.1, 61 aa)
  (1) succinate semialdehyde + NADP(+) + H2O = succinate + NADPH + 2 H(+). (2) succinate semialdehyde + NAD(+) + H2O = succinate + NADH + 2 H(+)
- PutA, Proline dehydrogenase (COG0506; EC 1.5.5.2): SGP1_RS11100 (WP_011411072.1, 1314 aa)
  L-proline + a quinone = (S)-1-pyrroline-5-carboxylate + a quinol + H(+)
